Pathway: cilazapril pharmacodynamics pathway
Species: Ictidomys tridecemlineatus
Database: Rat Genome Database Pathway Ontology annotations
Description: The pathway of cilazapril-target interaction and of the biochemical or physiological responses to drug. The drug is an ACE inhibitor used for the treatment of hypertension and also for other cardiovascular and kidney diseases. Genetic variations can cause differences in the response of the organism to the drug.
Identifier: PW:0001730
Parent terms: is a ACE inhibitor pharmacodynamics pathway; is a cilazapril drug pathway
Evidence codes: ISO sequence orthology

Genes annotated directly: ISO from SMPDB (4):
Agt, Agtr1, LOC101968921, Ren
